Gut microbiome atlas model msp_0743: Pentose and glucuronate interconversions
Organism: unclassified Bacteroidales (metagenomic species pangenome msp_0743)
6 reactions.
The model file names no subsystems; reactions are grouped by the subsystem or pathway that their identifiers have in BiGG, VMH, KEGG or MetaCyc, so a group may be only a fragment of its pathway.

- H2O + NADP + 2,5-Dioxopentanoate => NADPH + 2-Oxoglutarate + 2 H+ in the cytosol. 2,5-dioxopentanoate:NADP+ 5-oxidoreductase (EC 1.2.1.26), no gene assigned.
- H2O + 2 NAD + UDP-glucose => 2 NADH + 3 H+ + UDPglucuronate in the cytosol. UDPglucose:NAD+ oxidoreductase (EC 1.1.1.22), no gene assigned.
- NADH + H+ + 2,5-Diketo-3-deoxy-D-gluconate => NAD + 2-keto-3-deoxygluconate in the cytosol. 2-Dehydro-3-deoxy-D-gluconate:NAD+ 5-oxidoreductase (EC 1.1.1.125, 1.1.1.127), no gene assigned.
- ATP + D-Lyxulose => ADP + D-Xylulose5-phosphate in the cytosol. ATP:D-xylulose 5-phosphotransferase (EC 2.7.1.17), no gene assigned.
- ATP + L-Lyxulose <=> ADP + L-Xylulose 1-phosphate in the cytosol. ATP:L-rhamnulose 1-phosphotransferase (EC 2.7.1.5), no gene assigned.
- NAD + D-Mannonate <=> NADH + H+ + D-Fructuronate in the cytosol. D-Mannonate:NAD+ 5-oxidoreductase (EC 1.1.1.57), no gene assigned.